One subsystem of EMBL GEMs Mesonia mobilis DSM 19841, a genome-scale metabolic model of Mesonia mobilis DSM 19841: 13 reactions and 15 genes.
The model file names no subsystems; reactions are grouped by the subsystem or pathway that their identifiers have in BiGG, VMH, KEGG or MetaCyc, so a group may be only a fragment of its pathway.

reaction | equation | compartment | EC | gene rule | PMID
Oxoglutarate dehydrogenase (dihydrolipoamide S-succinyltransferase) | CoA + S Succinyldihydrolipoamide -> Succinyl-CoA + Dihydrolipoamide | cytosol | 2.3.1.61 | IE046_RS10995 or odhB | -
Succinyl-CoA synthetase (ADP-forming) | ATP + CoA + Succinate <-> ADP + Phosphate + Succinyl-CoA | cytosol | 6.2.1.5 | sucD and sucC | -
Fumarase | Fumarate + H2O <-> L-Malate | cytosol | 4.2.1.2 | fumC | -
Malate dehydrogenase | L-Malate + NAD+ <-> H+ + NADH + Oxaloacetate | cytosol | 1.1.1.37 | IE046_RS04670 or mdh | -
Citrate synthase | Acetyl-CoA + H2O + Oxaloacetate -> Citrate + CoA + H+ | cytosol | 2.3.3.3 | IE046_RS12930 | -
Aconitase | Citrate <-> Isocitrate | cytosol | 4.2.1.3 | IE046_RS04660 or IE046_RS06585 | -
Aconitase (half-reaction B, Isocitrate hydro-lyase) | Cis-Aconitate + H2O <-> Isocitrate | cytosol | 4.2.1.3 | IE046_RS04660 | -
Isocitrate dehydrogenase (NADP) | Isocitrate + NADP+ <-> 2-Oxoglutarate + CO2 + NADPH | cytosol | 1.1.1.42 | IE046_RS05700 | -
2-Oxogluterate dehydrogenase | 2-Oxoglutarate + CoA + NAD+ -> CO2 + NADH + Succinyl-CoA | cytosol | 2.3.1.61 | (lpdA and IE046_RS01085 and odhB) or (IE046_RS01085 and odhB and lpdA) | -
2 oxoglutarate decarboxylase | 2-Oxoglutarate + H+ -> CO2 + Succinic semialdehyde | cytosol | 4.1.1.71 | menD | -
Aconitase (half-reaction A, Citrate hydro-lyase) | Citrate <-> Cis-Aconitate + H2O | cytosol | 4.2.1.3 | IE046_RS04660 | -
Malate dehydrogenase (ubiquinone 8 as acceptor) | L-Malate + Ubiquinone-8 -> Oxaloacetate + Ubiquinol-8 | cytosol | - | mqo | -
Malate dehydrogenase (menaquinone 8 as acceptor) | L-Malate + Menaquinone 8 -> Menaquinol 8 + Oxaloacetate | cytosol | - | mqo | -

Genes: IE046_RS04660, IE046_RS06585, IE046_RS10995, odhB, lpdA, IE046_RS01085, IE046_RS12930, fumC, IE046_RS05700, IE046_RS04670, mdh, mqo, menD, sucD, sucC

Subsystem: Citric Acid Cycle